Purine catabolism in Yersinia kristensenii Y231
Subsystem of AGORA2 Yersinia kristensenii Y231, a genome-scale metabolic model of Yersinia kristensenii Y231, version 2.01. It holds 10 reactions and 12 genes.

reaction | equation | compartment | EC | gene rule | PMID
5aizc decarboxylase | 5-amino-1-(5-phospho-D-ribosyl)imidazole-4-carboxylate + H+ -> 5-amino-1-(5-phospho-D-ribosyl)imidazole + CO2 | cytosol | 4.1.1.21 | (Yersinia_kristensenii_Y231__.RAST.CDS.3865 and Yersinia_kristensenii_Y231__.RAST.CDS.3864) or Yersinia_kristensenii_Y231__.RAST.CDS.3864 or Yersinia_kristensenii_Y231__.RAST.CDS.3865 | -
Adenosine Deaminase | Adenosine + H2O + H+ -> Inosine + Ammonium | cytosol | 3.5.4.4 | Yersinia_kristensenii_Y231__.RAST.CDS.477 | -
Purine-Nucleoside Phosphorylase (Inosine) | Inosine + phosphate <-> Hypoxanthine + alpha-D-Ribose 1-phosphate | cytosol | 2.4.2.1, 2.4.2.15 | (Yersinia_kristensenii_Y231__.RAST.CDS.407 or Yersinia_kristensenii_Y231__.RAST.CDS.1936) or Yersinia_kristensenii_Y231__.RAST.CDS.962 | -
Purine-Nucleoside Phosphorylase (Deoxyinosine) | Deoxyinosine + phosphate <-> 2-Deoxy-D-ribose 1-phosphate + Hypoxanthine | cytosol | 2.4.2.1, 2.4.2.4 | (Yersinia_kristensenii_Y231__.RAST.CDS.1936 or Yersinia_kristensenii_Y231__.RAST.CDS.407) or Yersinia_kristensenii_Y231__.RAST.CDS.962 | -
Purine-Nucleoside Phosphorylase (Deoxyadenosine) | 2-deoxyadenosine + phosphate <-> 2-Deoxy-D-ribose 1-phosphate + Adenine | cytosol | 2.4.2.1 | (Yersinia_kristensenii_Y231__.RAST.CDS.1936 or Yersinia_kristensenii_Y231__.RAST.CDS.407) or Yersinia_kristensenii_Y231__.RAST.CDS.962 | -
Purine-Nucleoside Phosphorylase (Deoxyguanosine) | Deoxyguanosine + phosphate <-> 2-Deoxy-D-ribose 1-phosphate + Guanine | cytosol | 2.4.2.1, 2.4.2.4 | (Yersinia_kristensenii_Y231__.RAST.CDS.1936 or Yersinia_kristensenii_Y231__.RAST.CDS.407) or Yersinia_kristensenii_Y231__.RAST.CDS.962 | -
Purine-Nucleoside Phosphorylase (Guanosine) | Guanosine + phosphate <-> Guanine + alpha-D-Ribose 1-phosphate | cytosol | 2.4.2.1, 2.4.2.15 | (Yersinia_kristensenii_Y231__.RAST.CDS.1936 or Yersinia_kristensenii_Y231__.RAST.CDS.407) or Yersinia_kristensenii_Y231__.RAST.CDS.962 | -
adenosine hydrolase | Adenosine + H2O -> Adenine + D-ribose | cytosol | 3.2.2.8 | Yersinia_kristensenii_Y231__.RAST.CDS.3320 or Yersinia_kristensenii_Y231__.RAST.CDS.1258 | -
5-Nucleotidase (IMP) | H2O + IMP -> Inosine + phosphate | cytosol | 3.1.3.5, 3.1.3.99 | Yersinia_kristensenii_Y231__.RAST.CDS.3852 or Yersinia_kristensenii_Y231__.RAST.CDS.1198 | -
xanthine phosphoribosyltransferase | 5-Phospho-alpha-D-ribose 1-diphosphate + Xanthine -> Diphosphate + Xanthosine 5-phosphate | cytosol | 2.4.2.22, 2.4.2.8 | Yersinia_kristensenii_Y231__.RAST.CDS.1802 or Yersinia_kristensenii_Y231__.RAST.CDS.3712 | -